Lipopolysaccharide biosynthesis in unclassified Muribaculaceae (metagenomic species pangenome msp_0531)
Subsystem of Gut microbiome atlas model msp_0531, a genome-scale metabolic model of unclassified Muribaculaceae (metagenomic species pangenome msp_0531). It holds 12 reactions.
The model file names no subsystems; reactions are grouped by the subsystem or pathway that their identifiers have in BiGG, VMH, KEGG or MetaCyc, so a group may be only a fragment of its pathway.

1. 2-Dehydro-3-deoxy-D-octonate-8-phosphate, EC 2.5.1.55, 4.1.2.16
   H2O + Phosphoenolpyruvate + D-Arabinose5-phosphate => Phosphate + H+ + 3-Deoxy-D-manno-octulosonate8-phosphate  (cytosol)

2. 3-Deoxy-D-manno-octulosonate-8-phosphate 8-phosphohydrolase, EC 3.1.3.45
   H2O + 3-Deoxy-D-manno-octulosonate8-phosphate => Phosphate + H+ + KDO  (cytosol)

3. CTP:3-deoxy-D-manno-octulosonate cytidylyltransferase, EC 2.7.7.38
   CTP + KDO => PPi + CMP-KDO  (cytosol)

4. 3-deoxy-D-manno-octulosonic acid transferase, EC 2.-.-.-
   CMP-KDO + Lipid IV(A) <=> CMP + KDO-lipid IV(A)  (cytosol)

5. 3-deoxy-D-manno-octulosonic acid transferase, EC 2.-.-.-
   CMP-KDO + KDO-lipid IV(A) <=> CMP + kdo2-lipid iva  (cytosol)

6. Endotoxin Synthesis (lauroyl transferase), EC 2.3.1.-
   kdo2-lipid iva + Dodecanoyl-ACP => Lauroyl-KDO2-lipid IV(A) + ACP  (cytosol)

7. (R)-3-Hydroxytetradecanoly-[acyl-carrier-protein]:UDP-N-acetyl-, EC 2.3.1.129
   UDP-N-acetylglucosamine + HMA => UDP-3-O-(beta-hydroxymyristoyl)-N-acetylglucosamine + ACP  (cytosol)

8. UDP-3-O-acetylglucosamine deacetylase, EC 3.5.1.-
   H2O + UDP-3-O-(beta-hydroxymyristoyl)-N-acetylglucosamine => Acetate + UDP-3-O-(beta-hydroxymyristoyl)-D-glucosamine  (cytosol)

9. UDP-3-O-(3-hydroxymyristoyl)glucosamine acyltransferase, EC 2.3.1.-
   UDP-3-O-(beta-hydroxymyristoyl)-D-glucosamine + HMA => H+ + UDP-2,3-bis(3-hydroxytetradecanoyl)glucosamine + ACP  (cytosol)

10. UDP-2,3-bis(3-hydroxytetradecanoyl)glucosamine diphosphatase, EC 3.6.1.-
   H2O + UDP-2,3-bis(3-hydroxytetradecanoyl)glucosamine => UMP + Lipid X  (cytosol)

11. UDP-2,3-bis(3-hydroxytetradecanoyl)-beta-D-glucosamine:2,3-bis-(3-, EC 2.4.1.182
   UDP-2,3-bis(3-hydroxytetradecanoyl)glucosamine + Lipid X <=> UDP + Lipid A disaccharide  (cytosol)

12. ATP:2,3,2',3'-tetrakis(3-hydroxytetradecanoyl)-D-glucosaminyl-beta-, EC 2.7.1.130
   ATP + Lipid A disaccharide => ADP + Lipid IV(A)  (cytosol)